Organism: Candidatus Midichloria mitochondrii IricVA. Proteins placed by automatic annotation (unreviewed entries).

Sub-pathway: isopentenyl diphosphate from 1-deoxy-D-xylulose 5-phosphate
Step 1 of 6: 1-deoxy-D-xylulose-5-phosphate reductoisomerase (EC 1.1.1.267). Genes: dxr (midi_00753, F7XWJ4)
  2-C-methyl-D-erythritol 4-phosphate + NADP(+) = 1-deoxy-D-xylulose 5-phosphate + NADPH + H(+) [RHEA:13717]
Step 3 of 6: 4-(cytidine 5'-diphospho)-2-C-methyl-D-erythritol kinase (EC 2.7.1.148). Genes: ispE (midi_00190, F7XV10)
  4-CDP-2-C-methyl-D-erythritol + ATP = 4-CDP-2-C-methyl-D-erythritol 2-phosphate + ADP + H(+) [RHEA:18437]
Step 5 of 6: (E)-4-hydroxy-3-methylbut-2-enyl-diphosphate synthase (flavodoxin) (EC 1.17.7.3). Genes: ispG (midi_01008, F7XTS9)
  (2E)-4-hydroxy-3-methylbut-2-enyl diphosphate + oxidized [flavodoxin] + H2O + 2 H(+) = 2-C-methyl-D-erythritol 2,4-cyclic diphosphate + reduced [flavodoxin] [RHEA:43604]
Step 6 of 6: 4-hydroxy-3-methylbut-2-enyl diphosphate reductase (EC 1.17.7.4). Genes: ispH (midi_00351, F7XVG2)
  dimethylallyl diphosphate + 2 oxidized [2Fe-2S]-[ferredoxin] + H2O = (2E)-4-hydroxy-3-methylbut-2-enyl diphosphate + 2 reduced [2Fe-2S]-[ferredoxin] + 2 H(+) [RHEA:24825]
  isopentenyl diphosphate + 2 oxidized [2Fe-2S]-[ferredoxin] + H2O = (2E)-4-hydroxy-3-methylbut-2-enyl diphosphate + 2 reduced [2Fe-2S]-[ferredoxin] + 2 H(+) [RHEA:24488]

Pathway: isopentenyl diphosphate biosynthesis via DXP pathway (isoprenoid biosynthesis) in Candidatus Midichloria mitochondrii IricVA.
